Organism: Struthio camelus australis. Proteins placed by automatic annotation (unreviewed entries).

Other members. Genes: N308_03682 (A0A093GSE5)

Pathway: sulfate assimilation (sulfur metabolism) in Struthio camelus australis.
